Organism: Rattus norvegicus (translated from human by orthology)

Regulation collected from pathway and interaction resources:
- Cdk2 activates [this gene product] [PhosphoSite, REACH, RLIMS-P, SIGNOR, iPTMnet; PMID 25860957]
- Brpf1 regulates transcription of [this gene product] [TRRUST; PMID 18794358]
- E2f4 regulates transcription of [this gene product] [HTRIdb, PAZAR, ReMap, DoRothEA confidence B; PMID 17531812]
- Binding partners, no direction known: Apc [SPIKE; PMID 20936779]; Bard1 [HPRD, SPIKE; PMID 15383276, 16713569]; Brpf1 [HINT, HuRI; PMID 18794358, 33961781]; ENSRNOG00000069283 [HPRD, SPIKE; PMID 16169070]; F1LR12 [HINT, HPRD, IntAct, SPIKE; PMID 33961781, 16189514, 25416956]; Gcsh [HPRD, SPIKE; PMID 16169070]; Gcshl1 [HPRD, SPIKE; PMID 16169070]; Hgs [HuRI, IntAct; PMID 25416956, 32296183]; Mcm6 [HINT, HPRD, SPIKE; PMID 33961781, 16189514]; Pcm1 [HINT, HPRD, SPIKE; PMID 33961781, 16189514]; Tada3 [HPRD, SPIKE; PMID 15383276, 16713569]; Vim [HPRD, SPIKE; PMID 15383276, 16713569]

Target: A0A8I6A7T0
Identifier: A0A8I6A7T0